A KEGG organism pathway
Organism: Psychrobacter raelei (Prokaryotes > Bacteria > other Gammaproteobacteria > Psychrobacter)
The steps and any description are KEGG's general ones. This genome's genes are matched to them by orthology.
Only part of this genome's gene assignments is listed here.

Reaction sequence 1 (genes listed for only part of it):
1. Pimeloyl-[acyl-carrier protein] => 8-Amino-7-oxononanoate. Reaction R10124.
2. New starting compound: Pimeloyl-CoA => 8-Amino-7-oxononanoate. Reaction R03210.
3. 8-Amino-7-oxononanoate => 7,8-Diaminononanoate. S-Adenosyl-L-methionine + 8-Amino-7-oxononanoate <=> S-Adenosyl-4-methylthio-2-oxobutanoate + 7,8-Diaminononanoate (R03231, EC 2.6.1.62). Catalysed by adenosylmethionine---8-amino-7-oxononanoate aminotransferase: bioA (MN210_07735).
4. 7,8-Diaminononanoate => Dethiobiotin. ATP + 7,8-Diaminononanoate + CO2 <=> ADP + Orthophosphate + Dethiobiotin (R03182, EC 6.3.3.3). Catalysed by dethiobiotin synthetase: bioD (MN210_07730), bioD (MN210_18345).
5. Dethiobiotin => Biotin. Dethiobiotin + Sulfur donor + 2 S-Adenosyl-L-methionine + 2 e- + 2 H+ <=> Biotin + 2 L-Methionine + 2 5'-Deoxyadenosine (R01078, EC 2.8.1.6). Catalysed by biotin synthase: bioB (MN210_15030).

Further reactions:
  Malonyl-[acp] methyl ester => 3-Ketoglutaryl-[acp] methyl ester. Malonyl-[acp] methyl ester + Malonyl-[acyl-carrier protein] <=> 3-Ketoglutaryl-[acp] methyl ester + CO2 + Acyl-carrier protein (R10115, EC 2.3.1.179). Catalysed by 3-oxoacyl-[acyl-carrier-protein] synthase II: fabF (MN210_01295).
  3-Hydroxyglutaryl-[acp] methyl ester => Enoylglutaryl-[acp] methyl ester. 3-Hydroxyglutaryl-[acp] methyl ester <=> Enoylglutaryl-[acp] methyl ester + H2O (R10117, EC 4.2.1.59). Catalysed by 3-hydroxyacyl-[acyl-carrier-protein] dehydratase: fabZ (MN210_12145).
  Glutaryl-[acp] methyl ester => 3-Ketopimeloyl-[acp] methyl ester. Glutaryl-[acp] methyl ester + Malonyl-[acyl-carrier protein] <=> 3-Ketopimeloyl-[acp] methyl ester + CO2 + Acyl-carrier protein (R10119, EC 2.3.1.179). Catalysed by 3-oxoacyl-[acyl-carrier-protein] synthase II: fabF.
  3-Hydroxypimeloyl-[acp] methyl ester => Enoylpimeloyl-[acp] methyl ester. 3-Hydroxypimeloyl-[acp] methyl ester <=> Enoylpimeloyl-[acp] methyl ester + H2O (R10121, EC 4.2.1.59). Catalysed by 3-hydroxyacyl-[acyl-carrier-protein] dehydratase: fabZ.
  8-Amino-7-(carboxyamino)nonanoate => Dethiobiotin. 8-Amino-7-(carboxyamino)nonanoate + ATP <=> Dethiobiotin + ADP + Orthophosphate (R12934, EC 6.3.3.3). Catalysed by dethiobiotin synthetase: bioD.

This pathway is Biotin metabolism - Psychrobacter raelei.
KEGG pathway prae00780
Class: Metabolism > Metabolism of cofactors and vitamins

Modules complete in this genome:
  Biotin biosynthesis, pimeloyl-ACP/CoA => biotin (M00123)
